DNA replication in Oncorhynchus kisutch

Class: Genetic information processing. Proteins placed by automatic annotation (unreviewed entries).

Member: ribonucleoside-diphosphate reductase (EC 1.17.4.1). Genes: RRM1 (A0A8C7HH73)
  a 2'-deoxyribonucleoside 5'-diphosphate + [thioredoxin]-disulfide + H2O = a ribonucleoside 5'-diphosphate + [thioredoxin]-dithiol [RHEA:23252]
